IMP biosynthesis via salvage pathway in Corynebacterium incognitum

Class: Purine metabolism. Proteins placed by automatic annotation (unreviewed entries).

Sub-pathway: IMP from hypoxanthine
Step 1 of 1: hypoxanthine phosphoribosyltransferase (EC 2.4.2.8). Genes: hpt (H0194_04095, A0A7G7CSE1)
  IMP + diphosphate = hypoxanthine + 5-phospho-alpha-D-ribose 1-diphosphate [RHEA:17973]
  GMP + diphosphate = guanine + 5-phospho-alpha-D-ribose 1-diphosphate [RHEA:25424]
